LPS core biosynthesis in Vibrio viridaestus

Class: Bacterial outer membrane biogenesis. Proteins placed by automatic annotation (unreviewed entries).

Member: D-glycero-beta-D-manno-heptose-7-phosphate kinase (EC 2.7.1.167); D-glycero-beta-D-manno-heptose 1-phosphate adenylyltransferase (EC 2.7.7.70). Genes: hldE (EES38_04075, A0A3N9TIR3)
  D-glycero-beta-D-manno-heptose 7-phosphate + ATP = D-glycero-beta-D-manno-heptose 1,7-bisphosphate + ADP + H(+) [RHEA:27473]
  D-glycero-beta-D-manno-heptose 1-phosphate + ATP + H(+) = ADP-D-glycero-beta-D-manno-heptose + diphosphate [RHEA:27465]
Member: lipid IVA 3-deoxy-D-manno-octulosonic acid transferase (EC 2.4.99.12). Genes: EES38_17870 (A0A3N9TCD7)
  lipid IVA (E. coli) + CMP-3-deoxy-beta-D-manno-octulosonate = alpha-Kdo-(2->6)-lipid IVA (E. coli) + CMP + H(+) [RHEA:28066]
Member: 3-deoxy-D-manno-octulosonic acid kinase (EC 2.7.1.166). Genes: kdkA (EES38_17880, A0A3N9TC51)
  an alpha-Kdo-(2->6)-lipid IVA + ATP = a 4-O-phospho-alpha-Kdo-(2->6)-lipid IVA + ADP + H(+) [RHEA:74271]
